S-adenosyl-L-methionine biosynthesis in Pedobacter chinensis

Class: Amino-acid biosynthesis. Proteins placed by automatic annotation (unreviewed entries).

Sub-pathway: S-adenosyl-L-methionine from L-methionine
Step 1 of 1: methionine adenosyltransferase (EC 2.5.1.6). Genes: metK (DU508_07270, A0A369Q214)
  L-methionine + ATP + H2O = S-adenosyl-L-methionine + phosphate + diphosphate [RHEA:21080]
